Pathway: Sulfur metabolism - Plutella xylostella (diamondback moth)
KEGG pathway pxy00920
Organism: Plutella xylostella (diamondback moth) (Eukaryotes > Animals > Insects > Lepidoptera)
Derived from the reference map by orthology, which does not show that the pathway is active here.
Class: Metabolism > Energy metabolism

Sulfur is an essential element for life and the metabolism of organic sulfur compounds plays an important role in the global sulfur cycle. Sulfur occurs in various oxidation states ranging from +6 in sulfate to -2 in sulfide (H2S). Sulfate reduction can occur in both an energy consuming assimilatory pathway and an energy producing dissimilatory pathway. The assimilatory pathway, which is found in a wide range of organisms, produces reduced sulfur compounds for the biosynthesis of S-containing amino acids and does not lead to direct excretion of sulfide. In the dissimilatory pathway, which is restricted to obligatory anaerobic bacterial and archaeal lineages, sulfate (or sulfur) is the terminal electron acceptor of the respiratory chain producing large quantities of inorganic sulfide. Both pathways start from the activation of sulfate by reaction with ATP to form adenylyl sulfate (APS). In the assimilatory pathway APS is converted to 3'-phosphoadenylyl sulfate (PAPS) and then reduced to sulfite, and sulfite is further reduced to sulfide by the assimilatory sulfite reductase. In the dissimilatory pathway APS is directly reduced to sulfite, and sulfite is further reduced to sulfide by the dissimilatory sulfite reductase. The capacity for oxidation of sulfur is quite widespread among bacteria and archaea, comprising phototrophs and chemolithoautotrophs. The SOX (sulfur-oxidation) system is a well-known sulfur oxidation pathway and is found in both photosynthetic and non-photosynthetic sulfur-oxidizing bacteria. Green sulfur bacteria and purple sulfur bacteria carry out anoxygenic photosynthesis with reduced sulfur compounds such as sulfide and elemental sulfur, as well as thiosulfate (in some species with the SOX system), as the electron donor for photoautotrophic growth. In some chemolithoautotrophic sulfur oxidizers (such as Thiobacillus denitrificans), it has been suggested that dissimilatory sulfur reduction enzymes operate in the reverse direction, forming a sulfur oxidation pathway from sulfite to APS and then to sulfate.

Reactions
  Sulfate <=> Adenylyl sulfate. ATP + Sulfate <=> Diphosphate + Adenylyl sulfate (R00529, EC 2.7.7.4). Catalysed by 3'-phosphoadenosine 5'-phosphosulfate synthase: Papss (105395544).
  Adenylyl sulfate => 3'-Phosphoadenylyl sulfate. ATP + Adenylyl sulfate <=> ADP + 3'-Phosphoadenylyl sulfate (R00509, EC 2.7.1.25). Catalysed by 3'-phosphoadenosine 5'-phosphosulfate synthase: Papss.
  O-Acetyl-L-serine + Hydrogen sulfide => L-Cysteine. O-Acetyl-L-serine + Hydrogen sulfide <=> L-Cysteine + Acetate (R00897, EC 2.5.1.47). Catalysed by cysteine synthase: 105385950.
  3'-Phosphoadenylyl sulfate => Adenylyl sulfate. 3'-Phosphoadenylyl sulfate + H2O <=> Adenylyl sulfate + Orthophosphate (R00508, EC 3.1.3.7). Catalysed by 3'(2'), 5'-bisphosphate nucleotidase: 105382380; Golgi-resident PAP phosphatase: 105396700.
  Sulfite => Sulfate. Sulfite + Oxygen + H2O <=> Sulfate + Hydrogen peroxide (R00533, EC 1.8.3.1). Catalysed by sulfite oxidase: shop (105393365).
  Hydrogen sulfide => S-Sulfanylglutathione. Hydrogen sulfide + Glutathione + Quinone <=> S-Sulfanylglutathione + Hydroquinone (R11929, EC 1.8.5.8). Catalysed by eukaryotic sulfide quinone oxidoreductase: Sqor (105395554).
  S-Sulfanylglutathione => Sulfite. S-Sulfanylglutathione + Oxygen + H2O <=> Glutathione + Sulfite (R08678, EC 1.13.11.18). Catalysed by sulfur dioxygenase: 105388838.
  Methanethiol => Hydrogen sulfide. Methanethiol + Oxygen + H2O <=> Hydrogen sulfide + Formaldehyde + Hydrogen peroxide (R01851, EC 1.8.3.4). Catalysed by methanethiol oxidase: 105387642.
